Organism: Paramixta manurensis. Proteins placed by automatic annotation (unreviewed entries).

Sub-pathway: UDP from UMP (UMPK route)
Step 1 of 1: UMP kinase (EC 2.7.4.22). Genes: pyrH (PMPD1_0947, A0A6M8U5G0)
  UMP + ATP = UDP + ADP [RHEA:24400]

Sub-pathway: CTP from UDP
Step 2 of 2: CTP synthase (glutamine hydrolyzing) (EC 6.3.4.2). Genes: PMPD1_1091 (A0A6M8UC61)
  UTP + L-glutamine + ATP + H2O = CTP + L-glutamate + ADP + phosphate + 2 H(+) [RHEA:26426]
Step 2 of 2: CTP synthase (glutamine hydrolyzing) (EC 6.3.4.2). Genes: pyrG (PMPD1_3542, A0A6M8UF71)
  UTP + L-glutamine + ATP + H2O = CTP + L-glutamate + ADP + phosphate + 2 H(+) [RHEA:26426]
  L-glutamine + H2O = L-glutamate + NH4(+) [RHEA:15889]
  UTP + NH4(+) + ATP = CTP + ADP + phosphate + 2 H(+) [RHEA:16597]

Pathway: CTP biosynthesis via de novo pathway (pyrimidine metabolism) in Paramixta manurensis.
